One subsystem of EMBL GEMs Cupriavidus pauculus KF709, a genome-scale metabolic model of Cupriavidus pauculus KF709: 10 reactions and 1 gene.
The model file names no subsystems; reactions are grouped by the subsystem or pathway that their identifiers have in BiGG, VMH, KEGG or MetaCyc, so a group may be only a fragment of its pathway.

1. FASm220
   3 H+ + (S)-Methylmalonyl-CoA + 2 Nicotinamide adenine dinucleotide phosphate - reduced + Arachidic acid => CO2 + Coenzyme A + H2O + 2 Nicotinamide adenine dinucleotide phosphate + Methyl behenic acid  (cytosol)
   Genes: WP_061954377.1

2. FASm240
   3 H+ + (S)-Methylmalonyl-CoA + 2 Nicotinamide adenine dinucleotide phosphate - reduced + Methyl behenic acid => CO2 + Coenzyme A + H2O + 2 Nicotinamide adenine dinucleotide phosphate + Dimethyl lignoceric acid  (cytosol)
   Genes: WP_061954377.1

3. FASm260
   3 H+ + (S)-Methylmalonyl-CoA + 2 Nicotinamide adenine dinucleotide phosphate - reduced + Dimethyl lignoceric acid => CO2 + Coenzyme A + H2O + 2 Nicotinamide adenine dinucleotide phosphate + Tri-methyl hexacosanoate  (cytosol)
   Genes: WP_061954377.1

4. FASm280
   3 H+ + (S)-Methylmalonyl-CoA + 2 Nicotinamide adenine dinucleotide phosphate - reduced + Tri-methyl hexacosanoate => CO2 + Coenzyme A + H2O + 2 Nicotinamide adenine dinucleotide phosphate + Tetra-methyl octacosanoate  (cytosol)
   Genes: WP_061954377.1

5. PDIMAS
   2 H+ + 2 Tetra-methyl octacosanoate + Phthiocerol A => 2 H2O + Phthiocerol dimycocerosate A (Mtb)  (cytosol)

6. GGLUCT2
   5 L Glutamyl L alanine => L-Alanine + 5-Oxoproline  (cytosol)

7. PREPTHS
   14 H+ + 2 Malonyl-CoA + 2 (S)-Methylmalonyl-CoA + 10 Nicotinamide adenine dinucleotide phosphate - reduced + Eicosanoyl-ACP (n-C20:0) => 2 CO2 + 4 Coenzyme A + 5 H2O + 10 Nicotinamide adenine dinucleotide phosphate + Phthiocerol precursor bound ACP  (cytosol)

8. PREPHACPH
   H2O + Phthiocerol precursor bound ACP => Acyl carrier protein + H+ + Phthiocerol precursor  (cytosol)

9. PHTHDLS
   H+ + Phthiocerol precursor => CO2 + Phthiodolone  (cytosol)

10. PHTHS
   S-Adenosyl-L-methionine + Nicotinamide adenine dinucleotide phosphate - reduced + Phthiodolone => S-Adenosyl-L-homocysteine + Nicotinamide adenine dinucleotide phosphate + Phthiocerol A  (cytosol)

Subsystem: Membrane Metabolism